Lysine biosynthesis in Brasilonema sennae CENA114

Genome GCF_006968745.1 (Cyanobacteriota); 11 of 12 orthologous groups present.

- MetL1, Aspartate kinase (COG0527; EC 2.7.2.4): DP114_RS25950 (WP_171977484.1, 608 aa)
  L-aspartate + ATP = 4-phospho-L-aspartate + ADP
- Asd, Aspartate-semialdehyde dehydrogenase (COG0136; EC 1.2.1.11): DP114_RS32160 (WP_169264754.1, 346 aa)
  L-aspartate 4-semialdehyde + phosphate + NADP(+) = 4-phospho-L-aspartate + NADPH + H(+)
- DapA, 4-hydroxy-tetrahydrodipicolinate synthase (COG0329; EC 4.3.3.7): DP114_RS32155 (WP_171978053.1, 294 aa)
  L-aspartate 4-semialdehyde + pyruvate = (2S,4S)-4-hydroxy-2,3,4,5-tetrahydrodipicolinate + H2O + H(+)
- DapB, 4-hydroxy-tetrahydrodipicolinate reductase (COG0289; EC 1.17.1.8): DP114_RS08360 (WP_171975880.1, 276 aa)
  (1) (S)-2,3,4,5-tetrahydrodipicolinate + NAD(+) + H2O = (2S,4S)-4-hydroxy-2,3,4,5-tetrahydrodipicolinate + NADH + H(+). (2) (S)-2,3,4,5-tetrahydrodipicolinate + NADP(+) + H2O = (2S,4S)-4-hydroxy-2,3,4,5-tetrahydrodipicolinate + NADPH + H(+)
- AbgB, N-acetyldiaminopimelate deacetylase (COG1473; EC 3.5.1.47): DP114_RS12085 (WP_171976186.1, 393 aa), DP114_RS15820 (WP_169268519.1, 405 aa)
  N-acetyl-(2S,6S)-2,6-diaminopimelate + H2O = (2S,6S)-2,6-diaminopimelate + acetate
- DapF, Diaminopimelate epimerase (COG0253; EC 5.1.1.7): DP114_RS19805 (WP_169267574.1, 280 aa)
  (2S,6S)-2,6-diaminopimelate = meso-2,6-diaminopimelate
- LysA, Diaminopimelate decarboxylase (COG0019; EC 4.1.1.20): DP114_RS00870 (WP_169263968.1, 468 aa)
  meso-2,6-diaminopimelate + H(+) = L-lysine + CO2
- ARO8, 2-aminoadipate aminotransferase (COG1167; EC 2.6.1.39): DP114_RS28470 (WP_171977725.1, 490 aa)
  L-2-aminoadipate + 2-oxoglutarate = 2-oxoadipate + L-glutamate
- LysX, LysW-2-aminoadipate ligase (COG0189; EC 6.3.2.43): DP114_RS00245 (WP_171975151.1, 301 aa), DP114_RS06825 (WP_171975752.1, 346 aa), DP114_RS15120 (WP_169262876.1, 331 aa), DP114_RS15125 (WP_169262875.1, 326 aa), DP114_RS26880 (WP_169263286.1, 186 aa), DP114_RS30215 (WP_171978347.1, 321 aa)
  [amino-group carrier protein]-C-terminal-L-glutamate + L-2-aminoadipate + ATP = [amino-group carrier protein]-C-terminal-N-(1,4-dicarboxybutan-1-yl)-L-glutamine + ADP + phosphate + H(+)
- Lys2b, 2-aminoadipate reductase (COG3320; EC 1.2.1.31): DP114_RS08905 (WP_171975924.1, 505 aa), DP114_RS20475 (WP_171976991.1, 1493 aa), DP114_RS25105 (WP_171977406.1, 1485 aa), DP114_RS34330 (WP_216669978.1, 1083 aa)
  (1) (S)-2-amino-6-oxohexanoate + NADP(+) + H2O = L-2-aminoadipate + NADPH + 2 H(+). (2) (S)-2-amino-6-oxohexanoate + NAD(+) + H2O = L-2-aminoadipate + NADH + 2 H(+)
- Saccharopine reductase, EC 1.5.1.10 (COG1748): DP114_RS22540 (WP_171977182.1, 382 aa)
Not found in this genome: DapD (COG2171)
